Dimethylallyl diphosphate biosynthesis in Hathewaya histolytica

Class: Isoprenoid biosynthesis. Proteins placed by automatic annotation (unreviewed entries).

Sub-pathway: dimethylallyl diphosphate from (2E)-4-hydroxy-3-methylbutenyl diphosphate
Step 1 of 1: 4-hydroxy-3-methylbut-2-enyl diphosphate reductase (EC 1.17.7.4). Genes: ispH (NCTC503_01373, A0A4U9RKD5)
  dimethylallyl diphosphate + 2 oxidized [2Fe-2S]-[ferredoxin] + H2O = (2E)-4-hydroxy-3-methylbut-2-enyl diphosphate + 2 reduced [2Fe-2S]-[ferredoxin] + 2 H(+) [RHEA:24825]
  isopentenyl diphosphate + 2 oxidized [2Fe-2S]-[ferredoxin] + H2O = (2E)-4-hydroxy-3-methylbut-2-enyl diphosphate + 2 reduced [2Fe-2S]-[ferredoxin] + 2 H(+) [RHEA:24488]
